Organism: Magnolia biondii
Source: MapMan bin assignment (PLAZA 5.0)

Genes assigned to this bin (3):
- MBI01_g17934_MAGBIO
- MBI17_g44942_MAGBIO
- MBI17_g08129_MAGBIO

MapMan bin: Carbohydrate metabolism > nucleotide sugar biosynthesis > UDP-D-xylose biosynthesis > UDP-D-apiose / UPD-D-xylose synthetase
Identifier: 3.13.5.2
Parent bin: Carbohydrate metabolism > nucleotide sugar biosynthesis > UDP-D-xylose biosynthesis
